N(7)-methylguanine-tRNA biosynthesis in Candidatus Sulfurimonas baltica

Class: tRNA modification. Proteins placed by automatic annotation (unreviewed entries).

Member: tRNA (guanine(46)-N(7))-methyltransferase (EC 2.1.1.33). Genes: trmB (HUE88_08385, A0A7S7LTT0)
  guanosine(46) in tRNA + S-adenosyl-L-methionine = N(7)-methylguanosine(46) in tRNA + S-adenosyl-L-homocysteine [RHEA:42708]
